Peptidoglycan biosynthesis in Janibacter melonis

Class: Cell wall biogenesis. Proteins placed by automatic annotation (unreviewed entries).

Member: D-alanine--D-alanine ligase (EC 6.3.2.4). Genes: ddl (AWH69_09345, A0A176QAE8)
  2 D-alanine + ATP = D-alanyl-D-alanine + ADP + phosphate + H(+) [RHEA:11224]
Member: UDP-N-acetylmuramate dehydrogenase (EC 1.3.1.98). Genes: murB (AWH69_13675, A0A176Q9Q3)
  UDP-N-acetyl-alpha-D-muramate + NADP(+) = UDP-N-acetyl-3-O-(1-carboxyvinyl)-alpha-D-glucosamine + NADPH + H(+) [RHEA:12248]
Member: glutamate racemase (EC 5.1.1.3). Genes: murI (AWH69_07500, A0A176QDV4)
  L-glutamate = D-glutamate [RHEA:12813]
Member: UDP-N-acetylmuramoyl-L-alanine--D-glutamate ligase (EC 6.3.2.9). Genes: murD (AWH69_10335, A0A176QAY4)
  UDP-N-acetyl-alpha-D-muramoyl-L-alanine + D-glutamate + ATP = UDP-N-acetyl-alpha-D-muramoyl-L-alanyl-D-glutamate + ADP + phosphate + H(+) [RHEA:16429]
Member: UDP-N-acetylmuramate--L-alanine ligase (EC 6.3.2.8). Genes: murC (AWH69_10350, A0A176QAW2)
  UDP-N-acetyl-alpha-D-muramate + L-alanine + ATP = UDP-N-acetyl-alpha-D-muramoyl-L-alanine + ADP + phosphate + H(+) [RHEA:23372]
Member: UDP-N-acetylmuramoyl-L-alanyl-D-glutamate--2,6-diaminopimelate ligase (EC 6.3.2.13). Genes: murE (AWH69_10320, A0A176QAP8)
  UDP-N-acetyl-alpha-D-muramoyl-L-alanyl-D-glutamate + meso-2,6-diaminopimelate + ATP = UDP-N-acetyl-alpha-D-muramoyl-L-alanyl-gamma-D-glutamyl-meso-2,6-diaminopimelate + ADP + phosphate + H(+) [RHEA:23676]
Member: UDP-N-acetylmuramoyl-tripeptide--D-alanyl-D-alanine ligase (EC 6.3.2.10). Genes: murF (AWH69_10325, A0A176QAQ4)
  D-alanyl-D-alanine + UDP-N-acetyl-alpha-D-muramoyl-L-alanyl-gamma-D-glutamyl-meso-2,6-diaminopimelate + ATP = UDP-N-acetyl-alpha-D-muramoyl-L-alanyl-gamma-D-glutamyl-meso-2,6-diaminopimeloyl-D-alanyl-D-alanine + ADP + phosphate + H(+) [RHEA:28374]
Member: phospho-N-acetylmuramoyl-pentapeptide-transferase (EC 2.7.8.13). Genes: mraY (AWH69_10330, A0A176QAQ9)
  UDP-N-acetyl-alpha-D-muramoyl-L-alanyl-gamma-D-glutamyl-meso-2,6-diaminopimeloyl-D-alanyl-D-alanine + di-trans,octa-cis-undecaprenyl phosphate = di-trans,octa-cis-undecaprenyl diphospho-N-acetyl-alpha-D-muramoyl-L-alanyl-D-glutamyl-meso-2,6-diaminopimeloyl-D-alanyl-D-alanine + UMP [RHEA:28386]
Member: undecaprenyldiphospho-muramoylpentapeptide beta-N-acetylglucosaminyltransferase (EC 2.4.1.227). Genes: murG (AWH69_10345, A0A176QAV1)
  di-trans,octa-cis-undecaprenyl diphospho-N-acetyl-alpha-D-muramoyl-L-alanyl-D-glutamyl-meso-2,6-diaminopimeloyl-D-alanyl-D-alanine + UDP-N-acetyl-alpha-D-glucosamine = di-trans,octa-cis-undecaprenyl diphospho-[N-acetyl-alpha-D-glucosaminyl-(1->4)]-N-acetyl-alpha-D-muramoyl-L-alanyl-D-glutamyl-meso-2,6-diaminopimeloyl-D-alanyl-D-alanine + UDP + H(+) [RHEA:31227]
Member: lipid II isoglutaminyl synthase (glutamine-hydrolyzing) (EC 6.3.5.13); glutaminase (EC 3.5.1.2). Genes: gatD (AWH69_06490, A0A176QES4)
  beta-D-GlcNAc-(1->4)-Mur2Ac(oyl-L-Ala-gamma-D-Glu-L-Lys-D-Ala-D-Ala)-di-trans,octa-cis-undecaprenyl diphosphate + L-glutamine + ATP + H2O = beta-D-GlcNAc-(1->4)-Mur2Ac(oyl-L-Ala-D-isoglutaminyl-L-Lys-D-Ala-D-Ala)-di-trans,octa-cis-undecaprenyl diphosphate + L-glutamate + ADP + phosphate + H(+) [RHEA:57928]
  L-glutamine + H2O = L-glutamate + NH4(+) [RHEA:15889]
Member: lipid II isoglutaminyl synthase (glutamine-hydrolyzing) (EC 6.3.5.13). Genes: murT (AWH69_06485, A0A176QDC4)
  beta-D-GlcNAc-(1->4)-Mur2Ac(oyl-L-Ala-gamma-D-Glu-L-Lys-D-Ala-D-Ala)-di-trans,octa-cis-undecaprenyl diphosphate + L-glutamine + ATP + H2O = beta-D-GlcNAc-(1->4)-Mur2Ac(oyl-L-Ala-D-isoglutaminyl-L-Lys-D-Ala-D-Ala)-di-trans,octa-cis-undecaprenyl diphosphate + L-glutamate + ADP + phosphate + H(+) [RHEA:57928]
  beta-D-GlcNAc-(1->4)-Mur2Ac(oyl-L-Ala-gamma-D-Glu-L-Lys-D-Ala-D-Ala)-di-trans,octa-cis-undecaprenyl diphosphate + ATP = beta-D-GlcNAc-(1->4)-Mur2Ac(oyl-L-Ala-gamma-D-O-P-Glu-L-Lys-D-Ala-D-Ala)-di-trans,octa-cis-undecaprenyl diphosphate + ADP [RHEA:59488]
  beta-D-GlcNAc-(1->4)-Mur2Ac(oyl-L-Ala-gamma-D-O-P-Glu-L-Lys-D-Ala-D-Ala)-di-trans,octa-cis-undecaprenyl diphosphate + NH4(+) = beta-D-GlcNAc-(1->4)-Mur2Ac(oyl-L-Ala-D-isoglutaminyl-L-Lys-D-Ala-D-Ala)-di-trans,octa-cis-undecaprenyl diphosphate + phosphate + H(+) [RHEA:57932]
Other members. Genes: AWH69_14390 (A0A176QA27), AWH69_14395 (A0A176QA98), AWH69_10740 (A0A176QAW9)
